Organism: Corynebacterium glutamicum ATCC 13032. Proteins placed by automatic annotation (unreviewed entries).

Sub-pathway: (R)-pantoate from 3-methyl-2-oxobutanoate
Step 2 of 2: 2-dehydropantoate 2-reductase (EC 1.1.1.169). Genes: Cgl1089 (Q8NRG0)
  (R)-pantoate + NADP(+) = 2-dehydropantoate + NADPH + H(+) [RHEA:16233]

Sub-pathway: (R)-pantothenate from (R)-pantoate and beta-alanine
Step 1 of 1: pantoate--beta-alanine ligase (AMP-forming) (EC 6.3.2.1). Genes: Cgl2688 (Q8NM91)
  (R)-pantoate + beta-alanine + ATP = (R)-pantothenate + AMP + diphosphate + H(+) [RHEA:10912]

Pathway: (R)-pantothenate biosynthesis (cofactor biosynthesis) in Corynebacterium glutamicum ATCC 13032.
